D-myo-inositol (1,4,5)-trisphosphate degradation

Organism: Spirodela polyrhiza
Source: SpirodelaCyc enzyme list, placed on PMN pathways by enzyme name (computationally predicted pathway/genome database)

Identifier: PWY-6363
Pathway class: Cyclitol Degradation
Linked pathways: myo-inositol -> 3-phosphoinositide biosynthesis -> D-myo-inositol (1,4,5)-trisphosphate biosynthesis; D-myo-inositol (1,4,5)-trisphosphate -> D-myo-inositol (1,4,5)-trisphosphate biosynthesis
Evidence in the reference record: computational

Summary (from the reference record of this pathway):
Summary from MetaCyc: D-myo-inositol (1,4,5)-trisphosphate is a secondary messenger molecule used in signal transduction and lipid signaling in eukaryotic cells. It mediates the biological response of a large number of hormones and neurotransmitters in target cells by regulating calcium release from intracellular stores. D-myo-inositol (1,4,5)-trisphosphate is synthesized by hydrolysis of phosphatidylinositol 4,5-bisphosphate (PIP2), a phospholipid that is located in the plasma membrane, by the action of phospholipase C, as described in D-myo-inositol (1,4,5)-trisphosphate biosynthesis. Once formed, the levels of D-myo-inositol (1,4,5)-trisphosphate are tightly regulated by two mechanisms. In the first mechanism, which is described in this pathway, the compound is dephosphorylated in three successive steps, via D-myo-inositol (1,4)-bisphosphate and 1D-myo-inositol 4-monophosphate [PMID 6285891, 6095097], providing myo-inositol that can be recycled to the plasma membrane as posphatidylinositol. In the second mechanism, D-myo-inositol (1,4,5)-trisphosphate is phosphorylated further to generate additional phosphoinositol compounds, many of which play key roles in various cellular processes (see D-myo-inositol (1,3,4)-trisphosphate biosynthesis).

Steps:
1. H2O + D-myo-inositol (1,4,5)-trisphosphate => D-myo-inositol (1,4)-bisphosphate + phosphate (EC 3.1.3.56; 3.1.3.56-RXN)
   enzyme: Ins(1,4,5)P3 5-phosphatase, encoded by SPIPO3G0058700
2. D-myo-inositol (1,4)-bisphosphate + H2O => phosphate + 1D-myo-inositol 4-monophosphate (EC 3.1.3.57; 3.1.3.57-RXN)
   enzyme: inositol 1,4-bisphosphate 1-phosphatase, encoded by SPIPO14G0056800, SPIPO7G0040300
3. 1D-myo-inositol 4-monophosphate + H2O => myo-inositol + phosphate (EC 3.1.3.25; RXN-10952)
   no enzyme is linked to this step in the database

Genes (3): SPIPO3G0058700, SPIPO14G0056800, SPIPO7G0040300
